Organism: Metarhizium anisopliae BRIP 53293. Proteins placed by automatic annotation (unreviewed entries).

Sub-pathway: phosphatidylglycerol from CDP-diacylglycerol
Step 1 of 2: CDP-diacylglycerol--glycerol-3-phosphate 1-phosphatidyltransferase (EC 2.7.8.5). Genes: H634G_09979 (A0A0D9NLN9)
  a CDP-1,2-diacyl-sn-glycerol + sn-glycerol 3-phosphate = a 1,2-diacyl-sn-glycero-3-phospho-(1'-sn-glycero-3'-phosphate) + CMP + H(+) [RHEA:12593]

Pathway: phosphatidylglycerol biosynthesis (phospholipid metabolism) in Metarhizium anisopliae BRIP 53293.
